# Gap junction - Nothoprocta perdicaria (Chilean tinamou)
KEGG pathway npd04540
Organism: Nothoprocta perdicaria (Chilean tinamou) (Eukaryotes > Animals > Birds > Palaeognathae)
Projected from a reference pathway through KEGG orthologs, so not all of it need apply to this organism.
Class: Cellular Processes > Cellular community - eukaryotes

Gap junctions contain intercellular channels that allow direct communication between the cytosolic compartments of adjacent cells. Each gap junction channel is formed by docking of two 'hemichannels', each containing six connexins, contributed by each neighboring cell. These channels permit the direct transfer of small molecules including ions, amino acids, nucleotides, second messengers and other metabolites between adjacent cells. Gap junctional communication is essential for many physiological events, including embryonic development, electrical coupling, metabolic transport, apoptosis, and tissue homeostasis. Communication through Gap Junction is sensitive to a variety of stimuli, including changes in the level of intracellular Ca2+, pH, transjunctional applied voltage and phosphorylation/dephosphorylation processes. This figure represents the possible activation routes of different protein kinases involved in Cx43 and Cx36 phosphorylation.

Interactions and regulation (reference wiring, genes placed by orthology)
* Key: -> activation, -| inhibition, => induced expression, =| repressed expression, --- binding, -+- dissociation, ..> indirect effect, -/- lost interaction, ... state change.
* LPAR1/112954726 [LPAR1] is linked to 1-Acyl-sn-glycerol 3-phosphate (relation type not given)
* LPAR1/112954726 [LPAR1] -> GNAI3/GNAI2/GNAI1
* GNAI3/GNAI2/GNAI1 -> HRAS/KRAS/NRAS
* HRAS/KRAS/NRAS -> RAF1
* RAF1 -> MAP2K1/MAP2K2
* MAP2K1/MAP2K2 -> MAPK1
* MAPK1 -| GJA1/GJD2 (phosphorylation)
* GJA1/GJD2 --- GJA1/GJD2; TJP1
* GJA1 --- GJA1
* EGF group (EGF, PDGFA, PDGFB, PDGFC, PDGFD) -> EGFR/PDGFRA/PDGFRB
* EGFR/PDGFRA/PDGFRB -> GRB2; SRC
* GRB2 -> SOS1/SOS2
* SOS1/SOS2 -> HRAS/KRAS/NRAS
* SRC -> MAP3K2
* SRC ..> GJA1/GJD2
* MAP3K2 -> MAP2K5
* CSNK1D -> GJA1 (phosphorylation)
* GJA1 --- TUBA8 group (TUBA8, 112947853 [TUBA], 112951603 [TUBA], 112951604 [TUBA], 112952427 [TUBA], 112954233 [TUBA], 112954234 [TUBA], 112959211 [TUBA]); TUBB6 group (TUBB6, TUBB3, TUBB1, TUBB4B, 112947606 [TUBB], 112947609 [TUBB])
* ADRB1 is linked to L-Noradrenaline (relation type not given)
* ADRB1 -> GNAS
* GNAS -> ADCY1 group (ADCY1, ADCY2, ADCY3, ADCY5, ADCY6, ADCY7, ADCY8, ADCY9)
* ADCY1 group is linked to PRKACB via 3',5'-Cyclic AMP
* PRKACB ..> GJA1/GJD2
* CDK1 -| GJA1/GJD2 (phosphorylation)
* DRD1 is linked to Dopamine (relation type not given)
* DRD1 -> GNAS
* DRD2 is linked to Dopamine (relation type not given)
* DRD2 -> GNAI3/GNAI2/GNAI1
* GNAI3/GNAI2/GNAI1 -| ADCY1 group
* HTR2C/HTR2A/HTR2B is linked to Serotonin (relation type not given)
* HTR2C/HTR2A/HTR2B -> 112958213 [GNAQ]/112946801 [GNA11]
* 112958213 [GNAQ]/112946801 [GNA11] -> PLCB2/PLCB4/PLCB1
* PLCB2/PLCB4/PLCB1 is linked to PRKCA/PRKCB via Diacylglycerol
* PLCB2/PLCB4/PLCB1 is linked to ITPR1/ITPR2/ITPR3 via D-myo-Inositol 1,4,5-trisphosphate
* PRKCA/PRKCB ..> GJA1/GJD2
* ITPR1/ITPR2/ITPR3 is linked to PRKCA/PRKCB via Calcium cation
* GRM1/GRM5 is linked to L-Glutamate (relation type not given)
* GRM1/GRM5 -> 112958213 [GNAQ]/112946801 [GNA11]
* GUCY1A1 group (GUCY1A1, GUCY1A2, GUCY1B1, 112947865 [GUCY1B]) is linked to PRKG1/PRKG2 via 3',5'-Cyclic GMP
* GUCY1A1 group is linked to Nitric oxide (relation type not given)
* PRKG1/PRKG2 ..> GJA1/GJD2

Genes
* PDGFRA (112942568): platelet-derived growth factor receptor alpha isoform X1 [K04363; EC 2.7.10.1]
* ADCY1 (112942706): adenylate cyclase type 1 [K08041; EC 4.6.1.1]
* TUBB6 (112942833): tubulin beta-6 chain [K07375]
* HRAS (112943529): GTPase HRas [K02833]
* ITPR1 (112944112): inositol 1,4,5-trisphosphate receptor type 1 [K04958]
* GNAI3 (112944572): guanine nucleotide-binding protein G(k) subunit alpha [K04630]
* ADCY7 (112944957): adenylate cyclase type 7 [K08047; EC 4.6.1.1]
* EGFR (112945566): epidermal growth factor receptor isoform X1 [K04361; EC 2.7.10.1]
* MAPK1 (112945932): mitogen-activated protein kinase 1 [K04371; EC 2.7.11.24]
* PRKACB (112946238): cAMP-dependent protein kinase catalytic subunit beta isoform X1 [K04345; EC 2.7.11.11]
* 112946801: guanine nucleotide-binding protein subunit alpha-11 [K04635]
* TUBB3 (112947493): tubulin beta-3 chain [K07375]
* 112947606: tubulin beta-2 chain-like [K07375]
* 112947609: tubulin beta-1 chain [K07375]
* PDGFB (112947750): platelet-derived growth factor subunit B [K17386]
* 112947853: tubulin alpha-5 chain-like [K07374]
* 112947865: guanylate cyclase soluble subunit beta-2-like [K12319; EC 4.6.1.2]
* MAP2K1 (112948263): dual specificity mitogen-activated protein kinase kinase 1 [K04368; EC 2.7.12.2]
* MAP2K5 (112948319): dual specificity mitogen-activated protein kinase kinase 5 isoform X1 [K04463; EC 2.7.12.2]
* PRKG1 (112948419): cGMP-dependent protein kinase 1 isoform X1 [K07376; EC 2.7.11.12]
* LPAR1 (112948525): lysophosphatidic acid receptor 1 [K04289]
* HTR2C (112948673): 5-hydroxytryptamine receptor 2C isoform X1 [K04157]
* DRD2 (112948720): D(2) dopamine receptor isoform X1 [K04145]
* ADCY3 (112948757): adenylate cyclase type 3 [K08043; EC 4.6.1.1]
* MAP2K2 (112949088): dual specificity mitogen-activated protein kinase kinase 2 [K04369; EC 2.7.12.2]
* GUCY1B1 (112949229): guanylate cyclase soluble subunit beta-1 [K12319; EC 4.6.1.2]
* GUCY1A1 (112949263): guanylate cyclase soluble subunit alpha-1 [K12318; EC 4.6.1.2]
* PDGFC (112949314): platelet-derived growth factor C [K05450]
* SRC (112949673): proto-oncogene tyrosine-protein kinase Src [K05704; EC 2.7.10.2]
* GNAS (112949739): guanine nucleotide-binding protein G(s) subunit alpha isoforms short isoform X1 [K04632]
* TUBB1 (112949753): tubulin beta-1 chain isoform X1 [K07375]
* MAP3K2 (112950071): mitogen-activated protein kinase kinase kinase 2 [K04420; EC 2.7.11.25]
* ADCY6 (112950312): adenylate cyclase type 6 [K08046; EC 4.6.1.1]
* HTR2A (112950357): 5-hydroxytryptamine receptor 2A [K04157]
* CDK1 (112950524): cyclin-dependent kinase 1 [K02087; EC 2.7.11.22, 2.7.11.23]
* ITPR2 (112950663): inositol 1,4,5-trisphosphate receptor type 2 [K04959]
* KRAS (112950669): GTPase KRas [K07827]
* GRM5 (112951479): metabotropic glutamate receptor 5 isoform X1 [K04604]
* NRAS (112951487): GTPase NRas [K07828]
* 112951603: tubulin alpha-3 chain [K07374]
* 112951604: tubulin alpha-3 chain-like isoform X1 [K07374]
* PDGFD (112951854): platelet-derived growth factor D [K05450]
* GRM1 (112951956): metabotropic glutamate receptor 1 [K04603]
* PLCB2 (112952062): 1-phosphatidylinositol 4,5-bisphosphate phosphodiesterase beta-2 [K05858; EC 3.1.4.11]
* 112952427: tubulin alpha-3 chain [K07374]
* HTR2B (112952567): 5-hydroxytryptamine receptor 2B [K04157]
* GUCY1A2 (112952705): guanylate cyclase soluble subunit alpha-2 [K12318; EC 4.6.1.2]
* RAF1 (112953017): RAF proto-oncogene serine/threonine-protein kinase isoform X1 [K04366; EC 2.7.11.1]
* GNAI2 (112953204): guanine nucleotide-binding protein G(i) subunit alpha-2 [K04630]
* GRB2 (112953666): growth factor receptor-bound protein 2 [K04364]
* PRKCA (112953760): protein kinase C alpha type [K02677; EC 2.7.11.13]
* 112954233: tubulin alpha-1B chain [K07374]
* 112954234: tubulin alpha-1A chain [K07374]
* PDGFRB (112954304): platelet-derived growth factor receptor beta [K05089; EC 2.7.10.1]
* DRD1 (112954386): D(1A) dopamine receptor [K04144]
* 112954726: lysophosphatidic acid receptor 1 [K04289]
* PRKG2 (112954775): cGMP-dependent protein kinase 2 [K19477; EC 2.7.11.12]
* SOS1 (112955244): son of sevenless homolog 1 [K03099]
* ADCY2 (112955254): adenylate cyclase type 2 [K08042; EC 4.6.1.1]
* ADCY9 (112955683): adenylate cyclase type 9 [K08049; EC 4.6.1.1]
* CSNK1D (112955765): casein kinase I isoform X1 [K08959; EC 2.7.11.1]
* TUBB4B (112955799): tubulin beta-4B chain [K07375]
* ADRB1 (112957142): beta-1 adrenergic receptor [K04141]
* EGF (112957256): pro-epidermal growth factor [K04357]
* SOS2 (112957763): son of sevenless homolog 2 [K03099]
* GJD2 (112958081): gap junction delta-2 protein [K07373]
* 112958213: guanine nucleotide-binding protein G(q) subunit alpha [K04634]
* TUBA8 (112958323): tubulin alpha-8 chain [K07374]
* GNAI1 (112958374): guanine nucleotide-binding protein G(i) subunit alpha-1 [K04630]
* TJP1 (112958897): tight junction protein ZO-1 isoform X1 [K05701]
* PLCB4 (112958919): 1-phosphatidylinositol 4,5-bisphosphate phosphodiesterase beta-4 isoform X1 [K05858; EC 3.1.4.11]
* PLCB1 (112958952): 1-phosphatidylinositol 4,5-bisphosphate phosphodiesterase beta-1 isoform X1 [K05858; EC 3.1.4.11]
* ITPR3 (112959174): inositol 1,4,5-trisphosphate receptor type 3 [K04960]
* 112959211: tubulin alpha-8 chain [K07374]
* ADCY8 (112959414): adenylate cyclase type 8 isoform X1 [K08048; EC 4.6.1.1]
* PDGFA (112959759): platelet-derived growth factor subunit A isoform X1 [K04359]
* PRKCB (112959897): protein kinase C beta type isoform X1 [K19662; EC 2.7.11.13]
* ADCY5 (112960094): adenylate cyclase type 5 [K08045; EC 4.6.1.1]
* GJA1 (112960372): gap junction alpha-1 protein [K07372]

Compounds on the reference map, across all species
L-Glutamate; Calcium cation; Diacylglycerol; Nitric oxide; L-Noradrenaline; 3',5'-Cyclic AMP; 1-Acyl-sn-glycerol 3-phosphate; Serotonin; 3',5'-Cyclic GMP; D-myo-Inositol 1,4,5-trisphosphate; Dopamine

Related pathways
* MAPK signaling pathway; Calcium signaling pathway; Cytokine-cytokine receptor interaction; Phosphatidylinositol signaling system; Neuroactive ligand-receptor interaction
